Organism: Desulfosporosinus youngiae DSM 17734. Proteins placed by automatic annotation (unreviewed entries).

Sub-pathway: XMP from IMP
Step 1 of 1: IMP dehydrogenase (EC 1.1.1.205). Genes: guaB (DesyoDRAFT_3254, H5XWB6)
  IMP + NAD(+) + H2O = XMP + NADH + H(+) [RHEA:11708]

Pathway: XMP biosynthesis via de novo pathway (purine metabolism) in Desulfosporosinus youngiae DSM 17734.
